S-methyl-5-thio-α-D-ribose 1-phosphate degradation I

Organism: Chromochloris zofingiensis
Source: CzofingiensisCyc enzyme list, placed on PMN pathways by enzyme name (computationally predicted pathway/genome database)

Identifier: PWY-4361
Pathway class: S-methyl-5-thio-α-D-ribose 1-phosphate Degradation
Part of: L-methionine salvage cycle II (plants)
Linked pathways: S-methyl-5-thio-α-D-ribose 1-phosphate -> S-methyl-5'-thioadenosine degradation II; L-methionine -> S-adenosyl-L-methionine biosynthesis

Summary (from the reference record of this pathway):
General Background Polyamines, organic molecules with multiple amino groups, are critical for proper regulation of the cell cycle, and are synthesized in large amounts in rapidly growing cells. During polyamine synthesis L-methionine is consumed through the utilization of S-adenosyl-L-methionine (SAM), in a reaction that releases S-methyl-5'-thioadenosine (MTA) (see the pathway spermidine biosynthesis I for an example). MTA is a strong inhibitor of polyamine biosynthesis and transmethylation reactions, and its concentration is tightly regulated. This control is achieved through the methionine salvage I (bacteria and plants) pathway, where MTA is recycled through a series of reactions that convert its 5-methylthio-D-ribose moiety to L-methionine. About This Pathway The methionine salvage pathway is found in a wide variety of organisms, including bacteria, protozoa, plants and mammals. It has been partially characterized for a number of organisms, including rat [PMID 7852397, 7068632, 7007366], plants, yeast [PMID 3906034], bacteria and protozal parasites [PMID 8585735, 11443076]. The best characterized pathway is from the Gram-negative bacterium Klebsiella pneumoniae [PMID 8694776, 11371200, 9880484, 7852397, 8227039]. However, the initial steps of the methionine salvage pathway, between S-methyl-5'-thioadenosine (MTA) and 5-methylthioribulose-1-phosphate (MTRP), are different between microorganisms (such as the bacteria Klebsiella pneumoniae [PMID 8694776] and Bacillus subtilis [PMID 12022921]), protozoa (such as Giardia intestinalis and Plasmodium falciparum [PMID 2854458]) and mammalian cells. This pathway shows the methionine salvage pathway utilized by most bacteria. In all cases, MTRP is subsequently recycled to L-methionine by the same route. This metabolic differences in the first step of the pathway are being exploited for developing new drugs targeted against pathogenic microorganisms that utilize the MTA nucleosidase-MTR kinase pathway [PMID 2854458, 2153115, 1929327]. MTRP is coverted to 5-(methylthio)-2,3-dioxopentyl phosphate by the extraction of a water molecule, and the later is converted to 1,2-dihydroxy-5-(methylthio)pent-1-en-3-one by the enzyme 2,3-diketo-5-methylthiopentyl-1-phosphate enolase, which at least in some strains, such as Bacillus subtilis, is a member of the RubisCO protein family [PMID 17352497]. 1,2-dihydroxy-5-(methylthio)pent-1-en-3-one can be oxidized to 2-oxo-4-methylthiobutanoate (KMTB) non-enzymatically in the presence of air [PMID 7852397]. However, in the cell this reaction is catalyzed by the enzyme acireductone dioxygenase [Ni(II)-requiring] [PMID 11371200, 9880484]. It is yet unknown whether the non-enzymatic reaction occurs in vivo [PMID 7852397]. 1,2-dihydroxy-5-(methylthio)pent-1-en-3-one can also be oxidized to formate and 3-S-methylmercaptopropionate, which is a shunt of the methionine salvage pathway (see methylthiopropionate biosynthesis) [PMID 11371200, 9880484, 7852397]. Interestingly, the two reactions are catalyzed by enzymes that share a common polypeptide sequence and differ only in the metal ion present. The Fe-ARD enzyme catalyzes the conversion to 2-oxo-4-methylthiobutanoate, while the Ni-ARD enzyme produces 3-S-methylmercaptopropionate [PMID 12022880]. The purpose of this off-pathway reaction is yet unknown; it may, however, provide a mechanism for regulating L-methionine levels in vivo [PMID 11371200]. This Pathway in Plants: In plants, this methionine recycling pathway is known as the MTA or Yang Cycle. While studying the production of ethylene in apple fruit tissue, Baur and Yang noted that, although methionine was in quantities sufficient for the production of ethylene only for a few hours, ethylene was being produced for months. Since no volatile sulfur was detected, it was postulated that it was recycled to replenish the methionine pool. It was later shown that the methylthio group of MTA was recycled to methionine via 5'-methylthioribose (MTR) and 5'-methylthioribose-1-phosphate (MTR-1-P). It was initially thought that this methylthio group was transferred to a four carbon acceptor molecule such as homoserine to regenerate methionine. Later studies however showed that in plants, like in yeast cells, rat liver and bacterial extracts, the ribose moiety of MTA was also incorporated into the 2-aminobutyrate moiety of methionine. In animals, MTA is also recycled to methionine but not through the production of MTR. Instead, MTA is phosphorolytically cleaved by MTA phosphorylase (EC 2.4.2.28) to yield MTR-1-P. Although the participation of α-keto-γ-methylthiobutyric acid (KMB) as an intermediate in the Yang Cycle has been demonstrated in avocado extracts, little is known of the exact nature of the intermediates involved in the rest of the cycle. Key Notes on the plant Enzymes: Few enzymes have been characterized in plants for this pathway, and even fewer have been characterized with nucleic and/or protein sequences. The section of the pathway from SAM to MTR is fairly well characterized with enzymes purified from several species: methionine-adenosyltransferases (SAM), ACC synthases, MTA nucleosidases and MTR kinases. The latter part of the pathway, leading to the formation of KMB, has proven elusive. The conversion of KMB to methionine appears to occur rapidly as KMB does not seem to accumulate in plants. Recently, an enzyme from rice catalyzing the Fe2+-acireductone dioxygenase step (EC 1.13.11.54) has been isolated. This enzyme appears to have a preference for Fe2+ rather than Ni2+ suggesting the enzyme might be involved mostly in the methionine salvage I (bacteria and plants) rather than the shunt pathway producing the cytotoxic compound 3-S-methylthiopropionate (methylthiopropionate biosynthesis) [PMID 16297065]. Review: [PMID 19946895]

Steps:
1. S-methyl-5-thio-α-D-ribose 1-phosphate => 5-(methylsulfanyl)-ribulose 1-phosphate (EC 5.3.1.23; 5.3.1.23-RXN)
   enzyme: 5-methylthioribose-1-phosphate isomerase, encoded by Cz04g06040
2. 5-(methylsulfanyl)-ribulose 1-phosphate => 5-(methylsulfanyl)-2,3-dioxopentyl 1-phosphate + H2O (EC 4.2.1.109; R145-RXN)
   enzyme: methylthioribulose-1-phosphate dehydratase, encoded by Cz07g16110
3. 5-(methylsulfanyl)-2,3-dioxopentyl 1-phosphate => H+ + 2-hydroxy-5-(methylsulfanyl)-3-oxopent-1-enyl 1-phosphate (EC 5.3.2.5; R82-RXN)
   no enzyme is linked to this step in the database
4. 2-hydroxy-5-(methylsulfanyl)-3-oxopent-1-enyl 1-phosphate + H2O => 1,2-dihydroxy-5-(methylsulfanyl)pent-1-en-3-one + phosphate (EC 3.1.3.87; R83-RXN)
   no enzyme is linked to this step in the database
5. 1,2-dihydroxy-5-(methylsulfanyl)pent-1-en-3-one + dioxygen => H+ + 4-(methylsulfanyl)-2-oxobutanoate + formate (EC 1.13.11.54; R147-RXN)
   enzyme: 1,2-dihydroxy-5-(methylthio)pent-1-en-3-one:oxygen oxidoreductase (formate-forming), encoded by Cz07g08110
6. 2-oxoglutaramate + L-methionine <=> L-glutamine + 4-(methylsulfanyl)-2-oxobutanoate (EC 2.6.1; RXN-15650)
   enzyme: 2-oxo-4-methylthiobutanoate-glutamine aminotransferase, encoded by Cz06g08150
7. 2-oxoglutaramate + H2O => 2-oxoglutarate + ammonium (EC 3.5.1.3, 3.5.1.111; RXN-13072)
   no enzyme is linked to this step in the database

Genes (4): Cz04g06040, Cz07g16110, Cz07g08110, Cz06g08150
